Pathway: Sesquiterpenoid and triterpenoid biosynthesis - Anabaena cylindrica
KEGG pathway acy00909
Organism: Anabaena cylindrica (Prokaryotes > Bacteria > Cyanobacteriota > Anabaena)
Genes are placed on KEGG's reference pathway by orthology. The organism may not use every step.
Class: Metabolism > Metabolism of terpenoids and polyketides

Reactions
trans,trans-Farnesyl diphosphate => Presqualene diphosphate. 2 trans,trans-Farnesyl diphosphate <=> Diphosphate + Presqualene diphosphate (R00702, EC 2.5.1.21). Catalysed by farnesyl-diphosphate farnesyltransferase: Anacy_0443, Anacy_3489.
Presqualene diphosphate => Squalene. Presqualene diphosphate + NADPH + H+ <=> Diphosphate + Squalene + NADP+ (R02872, EC 2.5.1.21). Catalysed by farnesyl-diphosphate farnesyltransferase: Anacy_0443, Anacy_3489.
Squalene <=> Diploptene (R07322, EC 5.4.99.17). Catalysed by squalene-hopene/tetraprenyl-beta-curcumene cyclase: Anacy_5203.
Squalene => Diplopterol. Squalene + H2O <=> Diplopterol (R07323, EC 4.2.1.129). Catalysed by squalene-hopene/tetraprenyl-beta-curcumene cyclase: Anacy_5203.
